EMBL GEMs Nitratireductor aquibiodomus NL21 JCM 21793: Anaplerotic Reactions
Organism: Nitratireductor aquibiodomus NL21 JCM 21793
4 reactions and 5 genes.
The model file names no subsystems; reactions are grouped by the subsystem or pathway that their identifiers have in BiGG, VMH, KEGG or MetaCyc, so a group may be only a fragment of its pathway.

1. Isocitrate lyase (ICL), EC 4.1.3.1
   Isocitrate → Glyoxylate + Succinate  (cytosol)
   Genes: WP_025031502.1

2. Malate synthase (MALS), EC 2.3.3.9
   Acetyl-CoA + Glyoxylate + H2O → CoA + H+ + L-Malate  (cytosol)
   Genes: WP_025031083.1

3. Inorganic diphosphatase (PPA), EC 3.6.1.1
   H2O + Diphosphate → H+ + 2 Phosphate  (cytosol)
   Genes: WP_007010652.1 or WP_025030620.1 or WP_025030765.1

4. Inorganic triphosphatase (PPA2), EC 3.6.1.25
   H2O + Inorganic triphosphate → H+ + Phosphate + Diphosphate  (cytosol)
   Genes: WP_025030620.1 or WP_025030765.1

Genes: WP_025031502.1, WP_025031083.1, WP_007010652.1, WP_025030620.1, WP_025030765.1